Archaeal ribosomal proteins in Alkalimarinus coralli SCSIO 12638

Genome GCF_023650495.1 (Gammaproteobacteria); 1 of 33 orthologous groups present.

- RPL40A, Ribosomal protein L40E (COG1552): MY524_RS17375 (WP_250657122.1, 607 aa)
Not found in this genome: Rpl7Ae (COG1358), RPP1A (COG2058), RPL13 (COG4352), RPL14A (COG2163), RPL15A (COG1632), RPL18A (COG1727), RPL19A (COG2147), RPL20A (COG2157), RPL21A (COG2139), RPL24A (COG2075), RPL30E (COG1911), RPL31A (COG2097), Rpl32e (COG1717), RPL34A (COG2174), Rpl35A (COG2451), RPL43A (COG1997), RPL37A (COG2126), RPL39 (COG2167), RPL42A (COG1631), RPS3A (COG1890), RPS4A (COG1471), RPS6A (COG2125), RPS8A (COG2007), RPS17A (COG1383), RPS19A (COG2238), RPS24A (COG2004), RPS25 (COG4901), RPS26B (COG4830), RPS27ae (COG1998), RPS27A (COG2051), RPS28A (COG2053), RPS30 (COG4919)
